Organism: Cucumis sativus L.
Source: MapMan bin assignment (PLAZA 5.0)

Genes assigned to this bin (2):
- CsaV3_5G031360
- CsaV3_3G042590

MapMan bin: Cell wall organisation > pectin > modification and degradation > polygalacturonase activities > polygalacturonase (PGX1)
Identifier: 21.3.5.1.3
Parent bin: Cell wall organisation > pectin > modification and degradation > polygalacturonase activities
